# Aminobenzoate degradation - Lysinibacillus irui
KEGG pathway liu00627
Organism: Lysinibacillus irui (Prokaryotes > Bacteria > Bacilli > Lysinibacillus)
Genes are placed on KEGG's reference pathway by orthology. The organism may not use every step.
Only part of this genome's gene assignments is listed here.
Class: Metabolism > Xenobiotics biodegradation and metabolism

Reactions
  Benzoyl phosphate => Benzoate. Benzoyl phosphate + H2O <=> Benzoate + Orthophosphate (R01421, EC 3.6.1.7). Catalysed by acylphosphatase: OU989_10805.
  Links Ferulate and Feruloyl-CoA. Ferulate + CoA + ATP <=> Feruloyl-CoA + Products of ATP breakdown (R05744, EC 6.2.1.34). Catalysed by trans-feruloyl-CoA synthase: OU989_11655.
  Benzamide => Benzoate. Benzamide + H2O <=> Benzoate + Ammonia (R05590, EC 3.5.1.4). Catalysed by amidase: OU989_18025.
